Chromatin organisation > post-translational histone modification > PRC1 bifunctional histone ubiquitination and methylation reader complex > core components > modification writer component BMI1
Daucus carota, MapMan bin assignment (PLAZA 5.0)

Identifier: 12.3.6.1.1
Parent bin: Chromatin organisation > post-translational histone modification > PRC1 bifunctional histone ubiquitination and methylation reader complex > core components

Genes assigned to this bin (6):
- DCAR_005730
- DCAR_007344
- DCAR_012519
- DCAR_018455
- DCAR_024208
- DCAR_027271
